L-homocysteine biosynthesis in Aspergillus carbonarius ITEM 5010

Class: Amino-acid biosynthesis. Proteins placed by automatic annotation (unreviewed entries).

Sub-pathway: L-homocysteine from S-adenosyl-L-homocysteine
Step 1 of 1: adenosylhomocysteinase (EC 3.13.2.1). Genes: ASPCADRAFT_159613 (A0A1R3S2V0)
  S-adenosyl-L-homocysteine + H2O = L-homocysteine + adenosine [RHEA:21708]
